A KEGG organism pathway
Organism: Campylobacter hepaticus (Prokaryotes > Bacteria > Campylobacterota > Campylobacter)
Genes are placed on KEGG's reference pathway by orthology. The organism may not use every step.
Only part of this genome's gene assignments is listed here.

## Reaction sequence 1 (genes listed for only part of it)
1. Chorismate => 3-[(1-Carboxyvinyl)oxy]benzoate. Chorismate <=> 3-[(1-Carboxyvinyl)oxy]benzoate + H2O (R10666, EC 4.2.1.151). Catalysed by chorismate dehydratase: A2J15_000590.
2. 3-[(1-Carboxyvinyl)oxy]benzoate => 6-Amino-6-deoxyfutalosine. S-Adenosyl-L-methionine + 3-[(1-Carboxyvinyl)oxy]benzoate + H2O <=> 6-Amino-6-deoxyfutalosine + L-Methionine + HCO3- (R10667, EC 2.5.1.120). Catalysed by aminodeoxyfutalosine synthase: mqnE (A2J15_004620).
3. 6-Amino-6-deoxyfutalosine => Dehypoxanthine futalosine. Reaction R10668.
4. Dehypoxanthine futalosine => Cyclic dehypoxanthine futalosine. Dehypoxanthine futalosine + S-Adenosyl-L-methionine <=> Cyclic dehypoxanthine futalosine + 5'-Deoxyadenosine + L-Methionine (R08588, EC 1.21.98.1). Catalysed by cyclic dehypoxanthinyl futalosine synthase: A2J15_000240.
5. Cyclic dehypoxanthine futalosine => 1,4-Dihydroxy-6-naphthoate. Reaction R08589.

## Further reactions
* 2-Methoxy-6-all-trans-polyprenyl-1,4-benzoquinol => 5-Methoxy-2-methyl-3-(all-trans-polyprenyl)benzene-1,4-diol. S-Adenosyl-L-methionine + 2-Methoxy-6-all-trans-polyprenyl-1,4-benzoquinol <=> S-Adenosyl-L-homocysteine + 5-Methoxy-2-methyl-3-(all-trans-polyprenyl)benzene-1,4-diol (R09737, EC 2.1.1.201). Catalysed by demethylmenaquinone methyltransferase / 2-methoxy-6-polyprenyl-1,4-benzoquinol methylase: ubiE (A2J15_007140).
* Demethylmenaquinol => Menaquinol. Demethylmenaquinol + S-Adenosyl-L-methionine <=> Menaquinol + S-Adenosyl-L-homocysteine (R09736, EC 2.1.1.163). Catalysed by demethylmenaquinone methyltransferase / 2-methoxy-6-polyprenyl-1,4-benzoquinol methylase: ubiE.
* 2-Polyprenyl-6-methoxy-1,4-benzoquinone + S-Adenosyl-L-methionine <=> 2-Polyprenyl-3-methyl-6-methoxy-1,4-benzoquinone + S-Adenosyl-L-homocysteine (R08774). Catalysed by demethylmenaquinone methyltransferase / 2-methoxy-6-polyprenyl-1,4-benzoquinol methylase: ubiE.

The pathway described above: Ubiquinone and other terpenoid-quinone biosynthesis - Campylobacter hepaticus
KEGG pathway chw00130
Class: Metabolism > Metabolism of cofactors and vitamins
